Glycine biosynthesis in Corynebacterium tuberculostearicum

Class: Amino-acid biosynthesis. Proteins placed by automatic annotation (unreviewed entries).

Sub-pathway: glycine from L-serine
Step 1 of 1: glycine hydroxymethyltransferase (EC 2.1.2.1). Genes: glyA (JDP02_11400, A0A8I1HU14)
  (6R)-5,10-methylene-5,6,7,8-tetrahydrofolate + glycine + H2O = (6S)-5,6,7,8-tetrahydrofolate + L-serine [RHEA:15481]
